Organism: Allomeiothermus silvanus DSM 9946, genome GCF_000092125.1 (Deinococcota); 1 of 12 orthologous groups of one pathway present.

- TadD, Flp/Tad pilus assembly pilotin TadD, contains TPR repeats (COG5010): MESIL_RS08360 (WP_169307852.1, 355 aa)
Not found in this genome: CpaA (COG4960), CpaB (COG3745), CpaC (COG4964), CpaE (COG4963), CpaF (COG4962), Flp (COG3847), RcpB (COG6008), TadB (COG4965), TadC (COG2064), TadE (COG4961), TadF (COG6007)

Pathway or system: Flp/Tad pili.
